A KEGG organism pathway
Organism: Planktothrix pseudagardhii (Prokaryotes > Bacteria > Cyanobacteriota > Planktothrix)
Genes are placed on KEGG's reference pathway by orthology. The organism may not use every step.

Reaction sequence 1 (genes listed for only part of it):
Step 1: Sulfur-carrier protein => Adenylyl-[sulfur-carrier protein]. Reaction R07459. No gene is listed for this step.
Step 2: Adenylyl-[sulfur-carrier protein] => Thiocarboxy-[sulfur-carrier protein]. Reaction R07461. No gene is listed for this step.
Step 3: New starting compound: Glycine => Iminoglycine. Glycine + Oxygen <=> Iminoglycine + Hydrogen peroxide (R07463, EC 1.4.3.19). Catalysed by glycine oxidase: thiO_thiG (NO713_02915).
Step 4: 1-Deoxy-D-xylulose 5-phosphate + Iminoglycine + Thiocarboxy-[sulfur-carrier protein] => 2-[(2R,5Z)-2-Carboxy-4-methylthiazol-5(2H)-ylidene]ethyl phosphate. 1-Deoxy-D-xylulose 5-phosphate + Iminoglycine + Thiocarboxy-[sulfur-carrier protein] <=> 2-[(2R,5Z)-2-Carboxy-4-methylthiazol-5(2H)-ylidene]ethyl phosphate + Sulfur-carrier protein + 2 H2O (R10247, EC 2.8.1.10). Catalysed by thiazole synthase: thiG (NO713_03645).
Step 5: 2-[(2R,5Z)-2-Carboxy-4-methylthiazol-5(2H)-ylidene]ethyl phosphate => 2-(2-Carboxy-4-methylthiazol-5-yl)ethyl phosphate. Reaction R09977. No gene is listed for this step.
Step 6: New starting compound: Aminoimidazole ribotide => 4-Amino-2-methyl-5-(phosphooxymethyl)pyrimidine. Aminoimidazole ribotide + S-Adenosyl-L-methionine <=> 4-Amino-2-methyl-5-(phosphooxymethyl)pyrimidine + 5'-Deoxyadenosine + L-Methionine + Formate + CO (R03472, EC 4.1.99.17). Catalysed by phosphomethylpyrimidine synthase: thiC (NO713_00319).
Step 7: 4-Amino-2-methyl-5-(phosphooxymethyl)pyrimidine => 4-Amino-5-hydroxymethyl-2-methylpyrimidine diphosphate. Reaction R04509. No gene is listed for this step.
Step 8: 4-Amino-5-hydroxymethyl-2-methylpyrimidine diphosphate + 2-(2-Carboxy-4-methylthiazol-5-yl)ethyl phosphate => Thiamin monophosphate. 4-Amino-5-hydroxymethyl-2-methylpyrimidine diphosphate + 2-(2-Carboxy-4-methylthiazol-5-yl)ethyl phosphate <=> Thiamin monophosphate + Diphosphate + CO2 (R10712, EC 2.5.1.3). Catalysed by thiamine-phosphate pyrophosphorylase: thiE (NO713_04987).
Step 9: Thiamin monophosphate => Thiamin diphosphate. ATP + Thiamin monophosphate <=> ADP + Thiamin diphosphate (R00617, EC 2.7.4.16). Catalysed by thiamine-monophosphate kinase: thiL (NO713_00786).

Further reactions:
* Thiamin monophosphate => Thiamine. Thiamin monophosphate + H2O <=> Thiamine + Orthophosphate (R02135, EC 3.1.3.100). Catalysed by ribosome biogenesis GTPase / thiamine phosphate phosphatase: rsgA (NO713_05068).
* 4-Amino-5-hydroxymethyl-2-methylpyrimidine diphosphate + 4-Methyl-5-(2-phosphooxyethyl)thiazole => Thiamin monophosphate. 4-Amino-5-hydroxymethyl-2-methylpyrimidine diphosphate + 4-Methyl-5-(2-phosphooxyethyl)thiazole <=> Diphosphate + Thiamin monophosphate (R03223, EC 2.5.1.3). Catalysed by thiamine-phosphate pyrophosphorylase: thiE.
* Thiamin diphosphate => Thiamin monophosphate. Thiamin diphosphate + H2O <=> Thiamin monophosphate + Orthophosphate (R00615, EC 3.6.1.-). Catalysed by ribosome biogenesis GTPase / thiamine phosphate phosphatase: rsgA.
* Thiamin diphosphate => Thiamin triphosphate. Thiamin diphosphate + ADP <=> Thiamin triphosphate + AMP (R11319, EC 2.7.4.3). Catalysed by adenylate kinase: adk (NO713_03735), adk2 (NO713_05277).
* D-Glyceraldehyde 3-phosphate + Pyruvate => 1-Deoxy-D-xylulose 5-phosphate. Pyruvate + D-Glyceraldehyde 3-phosphate <=> 1-Deoxy-D-xylulose 5-phosphate + CO2 (R05636, EC 2.2.1.7). Catalysed by 1-deoxy-D-xylulose-5-phosphate synthase: dxs (NO713_05590).
* [Enzyme]-cysteine + L-Cysteine => [Enzyme]-S-sulfanylcysteine. [Enzyme]-cysteine + L-Cysteine <=> [Enzyme]-S-sulfanylcysteine + L-Alanine (R07460, EC 2.8.1.7). Catalysed by cysteine desulfurase: Nfs1 (NO713_00839), nifS1 (NO713_02604), iscS (NO713_03684).

This pathway is Thiamine metabolism - Planktothrix pseudagardhii.
KEGG pathway ppsu00730
Class: Metabolism > Metabolism of cofactors and vitamins
